Pathway: Glycosphingolipid biosynthesis - globo and isoglobo series - Panthera tigris altaica (Amur tiger)
KEGG pathway ptg00603
Organism: Panthera tigris altaica (Amur tiger) (Eukaryotes > Animals > Mammals > Carnivora)
Projected from a reference pathway through KEGG orthologs, so not all of it need apply to this organism.
Class: Metabolism > Glycan biosynthesis and metabolism

Glycosphingolipid biosynthesis, globo-series, LacCer => Gb4Cer (module M00068, complete in this genome):
1. Lactosylceramide => Globotriaosylceramide. UDP-D-galactose + Lactosylceramide <=> UDP + Globotriaosylceramide (R05960, EC 2.4.1.228). Catalysed by lactosylceramide 4-alpha-galactosyltransferase: A4GALT (102966914).
2. Globotriaosylceramide => Globoside. UDP-N-acetyl-D-galactosamine + Globotriaosylceramide <=> UDP + Globoside (R05962, EC 2.4.1.79). Catalysed by galactosylgalactosylglucosylceramide beta-D-acetylgalactosaminyltransferase: B3GALNT1 (102967614).

Further reactions:
Lactosylceramide => iGb3-Cer. UDP-D-galactose + Lactosylceramide <=> UDP + iGb3-Cer (R11320, EC 2.4.1.87). Catalysed by alpha-1,3-galactosyltransferase 2: A3GALT2 (107180570).
iGb3-Cer => iGb4-Cer. UDP-N-acetyl-D-galactosamine + iGb3-Cer <=> UDP + iGb4-Cer (R11321, EC 2.4.1.79). Catalysed by galactosylgalactosylglucosylceramide beta-D-acetylgalactosaminyltransferase: B3GALNT1.
iGb4-Cer => (Gal)2 (GalNAc)2 (Glc)1 (Cer)1. UDP-N-acetyl-D-galactosamine + iGb4-Cer <=> UDP + G02977 (R11322, EC 2.4.1.88). Catalysed by globoside alpha-N-acetylgalactosaminyltransferase: GBGT1 (102954717).
Globotriaosylceramide => Lactosylceramide. H2O + Globotriaosylceramide <=> D-Galactose + Lactosylceramide (R05961, EC 3.2.1.22). Catalysed by alpha-galactosidase: GLA (102949540).
Globoside => Globotriaosylceramide. H2O + Globoside <=> N-Acetyl-D-galactosamine + Globotriaosylceramide (R05963, EC 3.2.1.52). Catalysed by hexosaminidase: HEXB (102964701), HEXA (102967409).
Globoside => Galactosylgloboside. UDP-D-galactose + Globoside <=> UDP + Galactosylgloboside (R05964, EC 2.4.1.-). Catalysed by beta-1,3-galactosyltransferase 5: B3GALT5 (102955262).
(Gal)4 (GalNAc)1 (Glc)1 (GlcNAc)1 (Cer)1 => (Gal)4 (GalNAc)1 (Glc)1 (GlcNAc)1 (LFuc)1 (Cer)1. GDP-L-fucose + G00103 <=> GDP + G00104 (R05904, EC 2.4.1.152). Catalysed by 4-galactosyl-N-acetylglucosaminide 3-alpha-L-fucosyltransferase: FUT9 (102953801).
Galactosylgloboside => Monosialylgalactosylgloboside. CMP-N-acetylneuraminate + Galactosylgloboside <=> CMP + Monosialylgalactosylgloboside (R05967, EC 2.4.3.2). Catalysed by beta-galactoside alpha-2,3-sialyltransferase (sialyltransferase 4A): ST3GAL1 (102950618); beta-galactoside alpha-2,3-sialyltransferase (sialyltransferase 4B): ST3GAL2 (102966496).
Monosialylgalactosylgloboside => V3(NeuAc)2-Gb5Cer. Monosialylgalactosylgloboside + CMP-N-acetylneuraminate <=> V3(NeuAc)2-Gb5Cer + CMP (R13175, EC 2.4.3.8). Catalysed by alpha-N-acetylneuraminate alpha-2,8-sialyltransferase (sialyltransferase 8A): ST8SIA1 (102962819).
Galactosylgloboside => Globo-H. GDP-L-fucose + Galactosylgloboside <=> GDP + Globo-H (R05968, EC 2.4.1.69). Catalysed by galactoside 2-L-fucosyltransferase 1/2: FUT2 (102962287), FUT1 (102969895).
Globoside => Forssman antigen. UDP-N-acetyl-D-galactosamine + Globoside <=> UDP + Forssman antigen (R05965, EC 2.4.1.88). Catalysed by globoside alpha-N-acetylgalactosaminyltransferase: GBGT1.
Forssman antigen => Globoside. H2O + Forssman antigen <=> N-Acetyl-D-galactosamine + Globoside (R05966, EC 3.2.1.49). Catalysed by alpha-N-acetylgalactosaminidase: NAGA (102963636).
Globoside => IV4-alpha-Gal-Gb4Cer. UDP-D-galactose + Globoside <=> UDP + IV4-alpha-Gal-Gb4Cer (R11376, EC 2.4.1.228). Catalysed by lactosylceramide 4-alpha-galactosyltransferase: A4GALT.
IV4-alpha-Gal-Gb4Cer => NORint. UDP-N-acetyl-D-galactosamine + IV4-alpha-Gal-Gb4Cer <=> UDP + NORint (R11379, EC 2.4.1.79). Catalysed by galactosylgalactosylglucosylceramide beta-D-acetylgalactosaminyltransferase: B3GALNT1.
NORint => NOR2 antigen. UDP-D-galactose + NORint <=> UDP + NOR2 antigen (R11377, EC 2.4.1.228). Catalysed by lactosylceramide 4-alpha-galactosyltransferase: A4GALT.

Modules complete in this genome:
Glycosphingolipid biosynthesis, globo-series, LacCer => Gb4Cer (M00068)
